Target: ZNF705G
Organism: Homo sapiens
Evidence: text mining, prediction, high-throughput screens or automatic expansion of pathway diagrams; not curated as such by hand
Identifier: A8MUZ8
Protein name: Putative zinc finger protein 705G

Text-mined or predicted regulation:
Transcription factors without a cited paper, each regulates transcription of ZNF705G: CTCF, FOXA1 [PAZAR, DoRothEA confidence D]

Intercellular roles and location: intracellular